Organism: Thermobifida fusca UPMC 901, genome GCF_015034585.1 (Actinomycetota); 19 of 24 orthologous groups of one pathway present.

- CysG, Uroporphyrinogen-III C-methyltransferase (COG0007; EC 2.1.1.107): IM867_RS01865 (WP_011293154.1, 563 aa), IM867_RS15680 (WP_104612605.1, 426 aa)
  uroporphyrinogen III + 2 S-adenosyl-L-methionine = precorrin-2 + 2 S-adenosyl-L-homocysteine + H(+)
- CobF, Precorrin-2 methylase (COG2243; EC 2.1.1.130): IM867_RS05855 (WP_011290763.1, 511 aa), IM867_RS05875 (WP_011290767.1, 262 aa)
  precorrin-2 + S-adenosyl-L-methionine = precorrin-3A + S-adenosyl-L-homocysteine + H(+)
- CobJ, Precorrin-3B methylase (COG1010; EC 2.1.1.131): IM867_RS05855 (WP_011290763.1, 511 aa)
  precorrin-3B + S-adenosyl-L-methionine = precorrin-4 + S-adenosyl-L-homocysteine + 3 H(+)
- CobM, Precorrin-4 methylase (COG2875; EC 2.1.1.133;EC 2.1.1.271): IM867_RS05850 (WP_011290762.1, 256 aa)
  precorrin-4 + S-adenosyl-L-methionine = precorrin-5 + S-adenosyl-L-homocysteine; Co-precorrin-4 + S-adenosyl-L-methionine = Co-precorrin-5A + S-adenosyl-L-homocysteine + H(+)
- CobK, Precorrin-6x reductase (COG2099; EC 1.3.1.54): IM867_RS05825 (WP_011290757.1, 248 aa)
  precorrin-6B + NADP(+) = precorrin-6A + NADPH + 2 H(+)
- CobL, Precorrin-6B methylase 1 (COG2241; EC 2.1.1.132): IM867_RS05845 (WP_011290761.1, 405 aa)
  precorrin-6B + 2 S-adenosyl-L-methionine = precorrin-8X + 2 S-adenosyl-L-homocysteine + CO2 + 3 H(+)
- CobL, Precorrin-6B methylase 2 (COG2242; EC 2.1.1.132): IM867_RS05845 (WP_011290761.1, 405 aa)
  precorrin-6B + 2 S-adenosyl-L-methionine = precorrin-8X + 2 S-adenosyl-L-homocysteine + CO2 + 3 H(+)
- CobH, Precorrin-8X methylmutase CbiC/CobH (COG2082; EC 5.4.99.61): IM867_RS05860 (WP_238569708.1, 198 aa)
  precorrin-8X + 3 H(+) = hydrogenobyrinate
- CobB, Cobyrinic acid a,c-diamide synthase (COG1797; EC 6.3.5.9;EC6.3.5.11): IM867_RS05830 (WP_011290758.1, 474 aa)
  hydrogenobyrinate + 2 L-glutamine + 2 ATP + 2 H2O = hydrogenobyrinate a,c-diamide + 2 L-glutamate + 2 ADP + 2 phosphate + 2 H(+); cob(II)yrinate + 2 L-glutamine + 2 ATP + 2 H2O = cob(II)yrinate a,c diamide + 2 L-glutamate + 2 ADP + 2 phosphate + 2 H(+)
- CobN, Cobalamin biosynthesis protein CobN, Mg-chelatase (COG1429; EC 6.6.1.2): IM867_RS05870 (WP_193587581.1, 1209 aa)
  hydrogenobyrinate a,c-diamide + Co(2+) + ATP + H2O = cob(II)yrinate a,c diamide + ADP + phosphate + 5 H(+)
- BtuR, ATP:corrinoid adenosyltransferase (COG2109; EC 2.5.1.17): IM867_RS05835 (WP_011290759.1, 204 aa)
  (1) 2 cob(II)alamin + reduced [electron-transfer flavoprotein] + 2 ATP = 2 adenosylcob(III)alamin + 2 triphosphate + oxidized [electron-transfer flavoprotein] + 3 H(+). (2) 2 cob(II)yrinate a,c diamide + reduced [electron-transfer flavoprotein] + 2 ATP = 2 adenosylcob(III)yrinate a,c-diamide + 2 triphosphate + oxidized [electron-transfer flavoprotein] + 3 H(+)
- PduO, Cob(II)alamin adenosyltransferase (COG2096; EC 2.5.1.17): IM867_RS00185 (WP_011292827.1, 198 aa)
  (1) 2 cob(II)alamin + reduced [electron-transfer flavoprotein] + 2 ATP = 2 adenosylcob(III)alamin + 2 triphosphate + oxidized [electron-transfer flavoprotein] + 3 H(+). (2) 2 cob(II)yrinate a,c diamide + reduced [electron-transfer flavoprotein] + 2 ATP = 2 adenosylcob(III)yrinate a,c-diamide + 2 triphosphate + oxidized [electron-transfer flavoprotein] + 3 H(+)
- CobQ, Cobyric acid synthase (COG1492; EC 6.3.5.10): IM867_RS05820 (WP_193587579.1, 501 aa)
  adenosylcob(III)yrinate a,c-diamide + 4 L-glutamine + 4 ATP + 4 H2O = adenosylcob(III)yrate + 4 L-glutamate + 4 ADP + 4 phosphate + 4 H(+)
- CbiB, Cobalamin biosynthesis protein CobD/CbiB (COG1270; EC 6.3.1.10): IM867_RS15700 (WP_011292647.1, 322 aa)
  (1) (R)-1-aminopropan-2-yl phosphate + adenosylcob(III)yrate + ATP = adenosylcob(III)inamide phosphate + ADP + phosphate + H(+). (2) (R)-1-aminopropan-2-ol + adenosylcob(III)yrate + ATP = adenosylcob(III)inamide + ADP + phosphate + H(+)
- CobU, Adenosyl cobinamide kinase/adenosyl cobinamide phosphate guanylyltransferase (COG2087; EC 2.7.7.62;EC 2.7.1.156): IM867_RS09350 (WP_227480835.1, 318 aa)
  adenosylcob(III)inamide phosphate + GTP + H(+) = adenosylcob(III)inamide-GDP + diphosphate; (1) adenosylcob(III)inamide + GTP = adenosylcob(III)inamide phosphate + GDP + H(+). (2) adenosylcob(III)inamide + ATP = adenosylcob(III)inamide phosphate + ADP + H(+)
- CobS, Cobalamin synthase CobS (adenosylcobinamide-GDP ribazoletransferase) (COG0368; EC 2.7.8.26): IM867_RS09345 (WP_061783597.1, 250 aa)
  (1) alpha-ribazole + adenosylcob(III)inamide-GDP = adenosylcob(III)alamin + GMP + H(+). (2) alpha-ribazole 5'-phosphate + adenosylcob(III)inamide-GDP = adenosylcob(III)alamin 5'-phosphate + GMP + H(+)
- SirB, Sirohydrochlorin ferrochelatase (COG2138; EC 4.99.1.3): IM867_RS00320 (WP_011292853.1, 229 aa), IM867_RS13800 (WP_227480889.1, 260 aa), IM867_RS14580 (WP_011292469.1, 308 aa)
  (1) Co-sirohydrochlorin + 2 H(+) = sirohydrochlorin + Co(2+). (2) Co-precorrin-2 + 3 H(+) = precorrin-2 + Co(2+)
- CobT, NaMN:DMB phosphoribosyltransferase (COG2038; EC 2.4.2.21): IM867_RS15685 (WP_227481047.1, 772 aa)
  5,6-dimethylbenzimidazole + nicotinate beta-D-ribonucleotide = alpha-ribazole 5'-phosphate + nicotinate + H(+)
- CbiZ, Adenosylcobinamide hydrolase (COG1865; EC 3.5.1.90): IM867_RS14130 (WP_011292382.1, 252 aa)
  adenosylcob(III)inamide + H2O = (R)-1-aminopropan-2-ol + adenosylcob(III)yrate
Not found in this genome: CobT2 (COG4547), CobY (COG2266), CbiK (COG4822), CbiG (COG2073), CbiD (COG1903)

Pathway or system: Cobalamine/B12 biosynthesis.
